One subsystem of EMBL GEMs Staphylococcus microti DSM 22147, a genome-scale metabolic model of Staphylococcus microti DSM 22147: 5 reactions and 2 genes.
The model file names no subsystems; reactions are grouped by the subsystem or pathway that their identifiers have in BiGG, VMH, KEGG or MetaCyc, so a group may be only a fragment of its pathway.

reaction | equation | compartment | EC | gene rule | PMID
L-alanyl-gamma-L-glutamate peptidase | L-alanine-L-glutamate + H2O → L-Alanine + L-Glutamate | cytosol | 3.4.13.18 | WP_044358908.1 | -
Murein L,D-endopeptidase (murein5px3p) (periplasm) | H2O + Two disacharide linked murein units, pentapeptide corsslinked tripeptide (A2pm->A2pm) (middle of chain) → Two linked disacharide pentapeptide and tripeptide murein units (uncrosslinked, middle of chain) | periplasm | - | WP_044361197.1 | -
Murein lytic transglycosylase (murein4p3p) (periplasm) | Two linked disacharide tetrapeptide and tripeptide murein units (uncrosslinked, middle of chain) → N-Acetyl-D-glucosamine(anhydrous)N-Acetylmuramyl-tripeptide + N-Acetyl-D-glucosamine(anhydrous)N-Acetylmuramyl-tetrapeptide | periplasm | - | - | -
N-Acetyl-D-glucosamine(anhydrous)N-Acetylmuramyl-tripeptide amidase (periplasm) | N-Acetyl-D-glucosamine(anhydrous)N-Acetylmuramyl-tripeptide + H2O → L-alanine-D-glutamate-meso-2,6-diaminoheptanedioate + N-Acetyl-D-glucosamine(anhydrous)N-Acetylmuramic acid | periplasm | - | - | -
N-Acetyl-D-glucosamine(anhydrous)N-Acetylmuramyl-tetrapeptide amidase (periplasm) | N-Acetyl-D-glucosamine(anhydrous)N-Acetylmuramyl-tetrapeptide + H2O → L-alanine-D-glutamate-meso-2,6-diaminoheptanedioate-D-alanine + N-Acetyl-D-glucosamine(anhydrous)N-Acetylmuramic acid | periplasm | - | - | -

Subsystem: Murein Recycling